uts2
Organism: Xenopus tropicalis

Receptors in cell-cell communication lists:
- uts2r: listed by ConnectomeDB2025; inferred from the human pair; PMID 10499587, 10581185, 11976263, 12238917, 14550283, 15852036